Fructose and mannose metabolism - Polynucleobacter wuianus
KEGG pathway pwu00051
Organism: Polynucleobacter wuianus (Prokaryotes > Bacteria > Betaproteobacteria > Polynucleobacter)
Derived from the reference map by orthology, which does not show that the pathway is active here.
Class: Metabolism > Carbohydrate metabolism

GDP-Man biosynthesis, Fru-6P => GDP-Man (module M01000, complete in this genome):
Step 1: D-Fructose 6-phosphate <=> D-Mannose 6-phosphate. D-Mannose 6-phosphate <=> D-Fructose 6-phosphate (R00772, EC 5.3.1.8). Catalysed by mannose-1-phosphate guanylyltransferase / mannose-6-phosphate isomerase: A8O14_01610.
Step 2: D-Mannose 6-phosphate <=> D-Mannose 1-phosphate (R01818, EC 5.4.2.8). Catalysed by phosphomannomutase / phosphoglucomutase: A8O14_06015.
Step 3: D-Mannose 1-phosphate => GDP-mannose. GTP + D-Mannose 1-phosphate <=> Diphosphate + GDP-mannose (R00885, EC 2.7.7.13). Catalysed by mannose-1-phosphate guanylyltransferase / mannose-6-phosphate isomerase: A8O14_01610.

GDP-L-Fuc biosynthesis, GDP-Man => GDP-L-Fuc (module M01016, complete in this genome):
Step 1: GDP-mannose => GDP-4-dehydro-6-deoxy-D-mannose. GDP-mannose <=> GDP-4-dehydro-6-deoxy-D-mannose + H2O (R00888, EC 4.2.1.47). Catalysed by GDPmannose 4,6-dehydratase: A8O14_01510, A8O14_01615.
Step 2: GDP-4-dehydro-6-deoxy-D-mannose => GDP-L-fucose. GDP-L-fucose + NADP+ <=> GDP-4-dehydro-6-deoxy-D-mannose + NADPH + H+ (R05692, EC 1.1.1.271). Catalysed by GDP-L-fucose synthase: A8O14_01620.

Further reactions:
D-Fructose 1,6-bisphosphate => D-Fructose 6-phosphate. D-Fructose 1,6-bisphosphate + H2O <=> D-Fructose 6-phosphate + Orthophosphate (R00762, EC 3.1.3.11). Catalysed by fructose-1,6-bisphosphatase I: A8O14_07100.
D-Fructose 1,6-bisphosphate <=> D-Glyceraldehyde 3-phosphate. D-Fructose 1,6-bisphosphate <=> Glycerone phosphate + D-Glyceraldehyde 3-phosphate (R01068, EC 4.1.2.13). Catalysed by fructose-bisphosphate aldolase, class II: A8O14_10035.
D-Glyceraldehyde 3-phosphate <=> Glycerone phosphate (R01015, EC 5.3.1.1). Catalysed by triosephosphate isomerase (TIM): A8O14_04720.
D-Fructose 1-phosphate <=> Glycerone phosphate + D-Glyceraldehyde (R02568, EC 4.1.2.13). Catalysed by fructose-bisphosphate aldolase, class II: A8O14_10035.
D-Mannose => D-Mannose 6-phosphate. Protein N(pi)-phospho-L-histidine + D-Mannose <=> Protein histidine + D-Mannose 6-phosphate (R02630, EC 2.7.1.191). Catalysed by mannose PTS system EIIA component: A8O14_10880.

Modules complete in this genome:
GDP-L-Fuc biosynthesis, GDP-Man => GDP-L-Fuc (M01016)
GDP-Man biosynthesis, Fru-6P => GDP-Man (M01000)
